# Two-component system - Kosakonia sp. MUSA4
KEGG pathway kou02020
Organism: Kosakonia sp. MUSA4 (Prokaryotes > Bacteria > Enterobacteria > Kosakonia)
Projected from a reference pathway through KEGG orthologs, so not all of it need apply to this organism.
Class: Environmental Information Processing > Signal transduction

Interactions and regulation (reference wiring, genes placed by orthology)
  Orthophosphate is linked to phoR (relation type not given).
  phoR activates phoB by phosphorylation.
  phoB induces expression of C0557_04805 [ALP].
  Nitrate/Nitrite is linked to C0557_13385 [narX] (relation type not given).
  C0557_13385 [narX] activates C0557_13390 [narL] by phosphorylation.
  C0557_13390 [narL] represses expression of C0557_01040 [frdA], C0557_01035 [frdB], C0557_01030 [frdC] and C0557_01025 [frdD].
  C0557_13390 [narL] induces expression of C0557_13375 [narG], narH, narJ, narI, fdnG, fdxH and C0557_11680 [fdnI]/C0557_12110 [fdnI].
  Magnesium cation is linked to C0557_09470 [phoQ] (relation type not given).
  C0557_09470 [phoQ] activates C0557_09475 [phoP] by phosphorylation.
  C0557_09475 [phoP] induces expression of C0557_09770 [phoN].
  Polymyxin B is linked to C0557_09470 [phoQ] (relation type not given).
  Potassium cation is linked to C0557_24425 [envZ] (relation type not given).
  C0557_24425 [envZ] activates C0557_24430 [ompR] by phosphorylation.
  C0557_24430 [ompR] induces expression of C0557_06170 [ompC]/C0557_17160 [ompC] and C0557_08325 [ompF].
  C0557_10765 [rstB] activates C0557_10770 [rstA] by phosphorylation.
  C0557_26650 [cpxA] activates C0557_26655 [cpxR] by phosphorylation.
  C0557_26655 [cpxR] induces expression of C0557_03435 [degP] and C0557_23155 [mzrA].
  C0557_23155 [mzrA] activates C0557_24425 [envZ].
  D-Glucose is linked to the complex of C0557_17175 [rcsC] + C0557_03600 [rcsF] (relation type not given).
  The complex of C0557_17175 [rcsC] + C0557_03600 [rcsF] activates C0557_17165 [rcsD] by phosphorylation.
  C0557_17165 [rcsD] activates the complex of C0557_15435 [rcsA] + C0557_03405 [rcsB]/C0557_04950 [rcsB]/C0557_17170 [rcsB] by phosphorylation.
  C0557_15195 [sdiA] activates C0557_15185 [uvrY].
  csrA induces expression of C0557_03790 [barA].
  C0557_03790 [barA] activates C0557_15185 [uvrY] by phosphorylation.
  Fe3+ is linked to C0557_07385 [basS] (relation type not given).
  C0557_07385 [basS] activates C0557_07390 [basR] by phosphorylation.
  C0557_07390 [basR] induces expression of C0557_24825 [arnB].
  Copper is linked to C0557_06145 [cusS]/C0557_13575 [cusS] (relation type not given).
  C0557_06145 [cusS]/C0557_13575 [cusS] activates C0557_06140 [cusR]/C0557_10995 [cusR]/C0557_13570 [cusR] by phosphorylation.
  C0557_06140 [cusR]/C0557_10995 [cusR]/C0557_13570 [cusR] induces expression of C0557_06715 [cusC], C0557_06710 [cusF], C0557_06720 [cusB] and C0557_06725 [cusA].
  C0557_16625 [baeS] activates C0557_16630 [baeR] by phosphorylation.
  C0557_16630 [baeR] induces expression of C0557_16620 [mdtD] and C0557_18390 [acrD].
  C0557_16630 [baeR] represses expression of C0557_16605 [mdtA]/C0557_19365 [mdtA], C0557_16610 [mdtB]/C0557_19360 [mdtB] and C0557_16615 [mdtC]/C0557_19355 [mdtC].
  L-Noradrenaline/L-Adrenaline activates C0557_22730 [qseC].
  C0557_22730 [qseC] activates C0557_22725 [qseB] by phosphorylation.
  C0557_22725 [qseB] induces expression of C0557_07860 [fliC] group (C0557_07860 [fliC], C0557_09930 [fliC], C0557_15260 [fliC], C0557_15265 [fliC], C0557_19515 [fliC]), fliA/C0557_02325 [fliA], motA, C0557_15070 [flhD]/C0557_19380 [flhD]/C0557_19570 [flhD] and C0557_15065 [flhC]/C0557_19385 [flhC]/C0557_19565 [flhC].
  Potassium cation activates C0557_07030 [kdpD].
  C0557_07030 [kdpD] activates C0557_07025 [kdpE] by phosphorylation.
  C0557_07025 [kdpE] induces expression of C0557_07045 [kdpA], kdpB, C0557_07035 [kdpC] and C0557_07050 [kdpF].
  Ubiquinone/Menaquinone/2-Demethylmenaquinone inhibits C0557_23600 [arcB].
  C0557_23600 [arcB] activates C0557_02700 [arcA] by phosphorylation.
  C0557_03455 [glnD] activates C0557_18830 [glnB].
  C0557_18830 [glnB] activates C0557_26440 [glnL].
  C0557_26440 [glnL] activates C0557_26435 [glnG] by phosphorylation.
  C0557_26435 [glnG] induces expression of glnA.
  Nitrogen is linked to C0557_26440 [glnL] (relation type not given).
  L-Noradrenaline/L-Adrenaline is linked to C0557_22730 [qseC] (relation type not given).
  C0557_22730 [qseC] indirectly activates qseE.
  qseE activates the complex of C0557_18835 [glrR] + C0557_23565 [rpoN] by phosphorylation.
  The complex of C0557_15050 [cheA]/C0557_19550 [cheA] + C0557_09610 [aer] group (C0557_09610 [aer], C0557_11995 [aer], C0557_23030 [aer], C0557_01270 [tsr], C0557_01375 [tsr], C0557_02455 [tsr], C0557_11420 [tsr], C0557_13955 [tsr], C0557_19580 [tsr], C0557_22480 [tsr], C0557_08520 [tar], C0557_12275 [tar], C0557_15015 [tar], C0557_23025 [tar], C0557_12670 [trg], C0557_16705 [trg], C0557_15010 [tap], C0557_01195 [mcp], C0557_01200 [mcp], C0557_01870 [mcp], C0557_03955 [mcp], C0557_05925 [mcp], C0557_06120 [mcp], C0557_06325 [mcp], C0557_11485 [mcp], C0557_13410 [mcp], C0557_17980 [mcp], C0557_18170 [mcp], C0557_19770 [mcp], C0557_22625 [mcp]) + C0557_15045 [cheW]/C0557_19545 [cheW] activates C0557_14995 [cheY]/C0557_19475 [cheY], C0557_15000 [cheB]/C0557_19470 [cheB] and C0557_17300 [cheV] by phosphorylation.
  C0557_15000 [cheB]/C0557_19470 [cheB] inhibits C0557_09610 [aer] group by demethylation.
  C0557_15005 [cheR]/C0557_19465 [cheR] activates C0557_09610 [aer] group by methylation.
  Citrate is linked to C0557_21825 [dpiB] (relation type not given).
  C0557_21825 [dpiB] activates dpiA by phosphorylation.
  dpiA induces expression of citC, citD, citE, citF, citX and citG.
  Fumarate is linked to C0557_14235 [dcuS] (relation type not given).
  C0557_14235 [dcuS] activates C0557_14240 [dcuR] by phosphorylation.
  Pyruvate activates C0557_16795 [btsS].
  C0557_16795 [btsS] activates C0557_16790 [btsR] by phosphorylation.
  C0557_16790 [btsR] induces expression of C0557_02450 [btsT].
  Pyruvate activates C0557_17860 [pyrS].
  C0557_17860 [pyrS] activates C0557_17865 [pyrR] by phosphorylation.
  C0557_17865 [pyrR] induces expression of oxlT/C0557_12330 [oxlT]/C0557_25290 [oxlT].
  flgM/C0557_09105 [flgM] inhibits fliA/C0557_02325 [fliA].

Genes
  phoR (C0557_04875): two-component system sensor histidine kinase PhoR [K07636; EC 2.7.13.3]
  phoB (C0557_04870): phosphate regulon transcriptional regulatory protein PhoB [K07657]
  C0557_04805: alkaline phosphatase [K01077; EC 3.1.3.1]
  C0557_22490: phosphate ABC transporter substrate-binding protein PstS [K02040]
  C0557_26230: phosphate ABC transporter substrate-binding protein PstS [K02040]
  C0557_09470: two-component system sensor histidine kinase PhoQ [K07637; EC 2.7.13.3]
  C0557_09475: two-component system response regulator PhoP [K07660]
  C0557_09770: phosphatase PAP2 family protein [K09474; EC 3.1.3.2]
  C0557_24425: two-component system sensor histidine kinase EnvZ [K07638; EC 2.7.13.3]
  C0557_24430: DNA-binding response regulator [K07659]
  C0557_06170: porin OmpC [K09475]
  C0557_17160: porin OmpC [K09475]
  C0557_08325: phosphoporin PhoE [K09476]
  C0557_26650: two-component system sensor histidine kinase CpxA [K07640; EC 2.7.13.3]
  C0557_26655: DNA-binding response regulator [K07662]
  C0557_23155: EnvZ/OmpR regulon moderator [K25864]
  C0557_10765: two-component system sensor histidine kinase RstB [K07639; EC 2.7.13.3]
  C0557_10770: two-component system response regulator RstA [K07661]
  C0557_03435: serine endoprotease DegP [K04771; EC 3.4.21.107]
  C0557_16625: two-component system sensor histidine kinase BaeA [K07642; EC 2.7.13.3]
  C0557_16630: two-component system response regulator BaeR [K07664]
  C0557_16605: multidrug transporter subunit MdtA [K07799]
  C0557_19365: multidrug transporter subunit MdtA [K07799]
  C0557_16610: multidrug transporter subunit MdtB [K07788]
  C0557_19360: multidrug transporter subunit MdtC [K07788]
  C0557_16615: multidrug transporter subunit MdtC [K07789]
  C0557_19355: multidrug transporter subunit MdtC [K07789]
  C0557_16620: multidrug transporter subunit MdtD [K18326]
  C0557_18390: aminoglycoside/multidrug transporter subunit AcrD [K18324]
  C0557_07385: two-component system sensor histidine kinase BasS [K07643; EC 2.7.13.3]
  C0557_07390: two-component system response regulator BasR [K07771]
  C0557_24825: UDP-4-amino-4-deoxy-L-arabinose aminotransferase [K07806; EC 2.6.1.87]
  C0557_06145: two-component sensor histidine kinase [K07644; EC 2.7.13.3]
  C0557_13575: two-component sensor histidine kinase [K07644; EC 2.7.13.3]
  C0557_06140: DNA-binding response regulator [K07665]
  C0557_10995: DNA-binding response regulator [K07665]
  C0557_13570: DNA-binding response regulator [K07665]
  C0557_06715: heavy metal RND transporter [K07796]
  C0557_06710: copper-binding protein [K07810]
  C0557_06720: efflux RND transporter periplasmic adaptor subunit [K07798]
  C0557_06725: CusA/CzcA family heavy metal efflux RND transporter [K07787]
  C0557_22730: two-component system sensor histidine kinase QseC [K07645; EC 2.7.13.3]
  C0557_22725: two-component system response regulator QseB [K07666]
  C0557_15070: flagellar transcriptional regulator FlhD [K02403]
  C0557_19380: transcriptional activator FlhD [K02403]
  C0557_19570: flagellar transcriptional regulator FlhD [K02403]
  C0557_15065: flagellar transcriptional regulator FlhC [K02402]
  C0557_19385: flagellar transcriptional regulator FlhC [K02402]
  C0557_19565: flagellar transcriptional regulator FlhC [K02402]
  C0557_07860: flagellin FliC [K02406]
  C0557_09930: flagellin [K02406]
  C0557_15260: flagellin FliC [K02406]
  C0557_15265: flagellin FliC [K02406]
  C0557_19515: flagellin FliC [K02406]
  C0557_02325: FliA/WhiG family RNA polymerase sigma factor [K02405]
  fliA (C0557_15225): RNA polymerase sigma factor FliA [K02405]
  fliA (C0557_19575): RNA polymerase sigma factor FliA [K02405]
  motA (C0557_15060): flagellar motor stator protein MotA [K02556]
  motA (C0557_19560): flagellar motor stator protein MotA [K02556]
  C0557_07030: two-component system sensor histidine kinase KdbD [K07646; EC 2.7.13.3]
  C0557_07025: two-component system response regulator KdpE [K07667]
  C0557_07045: potassium-transporting ATPase subunit KdpA [K01546]
  kdpB (C0557_07040): K(+)-transporting ATPase subunit B [K01547; EC 7.2.2.6]
  C0557_07035: potassium-transporting ATPase subunit C [K01548]
  C0557_07050: K(+)-transporting ATPase subunit F [K01545]
  C0557_23600: aerobic respiration two-component sensor histidine kinase ArcB [K07648; EC 2.7.13.3]
  C0557_02700: two-component system response regulator ArcA [K07773]
  C0557_26145: chromosomal replication initiator protein DnaA [K02313]
  C0557_09705: D-alanine--poly(phosphoribitol) ligase [K03367; EC 6.1.1.13]
  C0557_09710: membrane-bound O-acyltransferase [K03739]
  C0557_09700: acyl carrier protein [K14188; EC 6.1.1.13]
  C0557_09715: DltD [K03740]
  C0557_05985: TonB-dependent siderophore receptor [K19611]
  C0557_06355: TonB-dependent siderophore receptor [K19611]
  C0557_21825: histidine kinase [K07700; EC 2.7.13.3]
  dpiA (C0557_21830): response regulator [K07702]
  citC (C0557_21810): [citrate (pro-3S)-lyase] ligase [K01910; EC 6.2.1.22]
  citD (C0557_21805): citrate lyase acyl carrier protein [K01646]
  citE (C0557_21800): citrate (pro-3S)-lyase subunit beta [K01644; EC 4.1.3.34]
  citF (C0557_21795): citrate lyase subunit alpha [K01643; EC 2.8.3.10]
  citX (C0557_21790): citrate lyase holo-[acyl-carrier protein] synthase [K05964; EC 2.7.7.61]
  citG (C0557_21785): triphosphoribosyl-dephospho-CoA synthase CitG [K05966; EC 2.4.2.52]
  C0557_14235: two-component system sensor histidine kinase DcuS [K07701; EC 2.7.13.3]
  C0557_14240: two-component system response regulator DcuR [K07703]
  C0557_12040: NAD-dependent malic enzyme [K00027; EC 1.1.1.38]
  C0557_19530: NAD-dependent malic enzyme [K00027; EC 1.1.1.38]
  C0557_19520: malate permease [K11616]
  C0557_16795: sensor histidine kinase [K27882; EC 2.7.13.3]
  C0557_16790: two-component system response regulator YehT [K27883]
  C0557_02450: carbon starvation protein A [K23676]
  C0557_17860: sensor histidine kinase [K27884; EC 2.7.13.3]
  C0557_17865: DNA-binding response regulator [K27885]
  C0557_12330: MFS transporter [K08177]
  C0557_25290: oxalate/formate antiport family MFS transporter [K08177]
  oxlT (C0557_26100): oxalate/formate MFS antiporter [K08177]
  C0557_13385: nitrate/nitrite two-component system sensor histidine kinase NarX [K07673; EC 2.7.13.3]
  C0557_13390: two-component system response regulator NarL [K07684]
  C0557_13375: nitrate reductase subunit alpha [K00370; EC 1.7.5.1, 1.7.99.-]
  narH (C0557_13370): nitrate reductase subunit beta [K00371; EC 1.7.5.1, 1.7.99.-]
  narI (C0557_13360): respiratory nitrate reductase subunit gamma [K00374; EC 1.7.5.1, 1.7.99.-]
  narJ (C0557_13365): nitrate reductase molybdenum cofactor assembly chaperone [K00373]
  fdnG (C0557_11670): formate dehydrogenase-N subunit alpha [K08348; EC 1.17.5.3]
  fdnG (C0557_12120): formate dehydrogenase-N subunit alpha [K08348; EC 1.17.5.3]
  fdxH (C0557_11675): formate dehydrogenase subunit beta [K08349]
  fdxH (C0557_12115): formate dehydrogenase subunit beta [K08349]
  C0557_11680: formate dehydrogenase subunit gamma [K08350]
  C0557_12110: formate dehydrogenase subunit gamma [K08350]
  C0557_01040: fumarate reductase (quinol) flavoprotein subunit [K00244; EC 1.3.5.1]
  C0557_01035: succinate dehydrogenase/fumarate reductase iron-sulfur subunit [K00245; EC 1.3.5.1]
  C0557_01030: fumarate reductase subunit FrdC [K00246]
  C0557_01025: fumarate reductase subunit FrdD [K00247]
  C0557_03600: Rcs stress response system protein RcsF [K06080]
  C0557_17175: two-component system sensor histidine kinase RcsC [K07677; EC 2.7.13.3]
  C0557_17165: phosphotransferase RcsD [K07676; EC 2.7.13.3]
  C0557_15435: transcriptional regulator RcsA [K07781]
  C0557_03405: hypothetical protein [K07687]
  C0557_04950: DNA-binding response regulator [K07687]
  C0557_17170: transcriptional regulator RcsB [K07687]
  C0557_03790: two-component sensor histidine kinase BarA [K07678; EC 2.7.13.3]
  C0557_15185: two-component system response regulator UvrY [K07689]
  C0557_15195: transcriptional regulator SdiA [K07782]
  csrA (C0557_19915): carbon storage regulator [K03563]
  C0557_04960: hybrid sensor histidine kinase/response regulator [K07679; EC 2.7.13.3]
  C0557_15020: fimbrial protein [K27078]
  C0557_15035: fimbrial protein [K27078]
  C0557_15040: polyketide synthase [K27078]
  C0557_15030: molecular chaperone [K07346]
  C0557_21285: long polar fimbrial chaperone LpfB [K07346]
  C0557_01810: fimbrial biogenesis outer membrane usher protein [K07347]
  C0557_02055: fimbrial protein [K07347]
  C0557_15025: fimbrial assembly protein [K07347]
  C0557_21290: fimbrial assembly protein [K07347]
  C0557_26545: fimbrial protein [K07347]
  C0557_27415: pilin outer membrane usher protein SafC [K07347]
  C0557_03455: [protein-PII] uridylyltransferase [K00990; EC 2.7.7.59]
  C0557_18830: nitrogen regulatory protein P-II [K04751]
  C0557_26440: nitrogen regulation protein NR(II) [K07708; EC 2.7.13.3]
  C0557_26435: nitrogen regulation protein NR(I) [K07712]
  glnA (C0557_26445): glutamate--ammonia ligase [K01915; EC 6.3.1.2]
  nifA (C0557_11505): nif-specific transcriptional activator NifA [K02584]
  C0557_14175: sigma-54-dependent Fis family transcriptional regulator [K02584]
  C0557_15930: branched-chain amino acid dehydrogenase [K01034; EC 2.8.3.8, 2.8.3.9]
  C0557_15925: 3-oxoacid CoA-transferase subunit B [K01035; EC 2.8.3.8, 2.8.3.9]
  C0557_15915: acetyl-CoA C-acyltransferase [K00626; EC 2.3.1.9]
  C0557_15935: acetyl-CoA C-acyltransferase [K00626; EC 2.3.1.9]
  C0557_21095: acetyl-CoA C-acyltransferase [K00626; EC 2.3.1.9]
  C0557_25965: acetyl-CoA C-acyltransferase [K00626; EC 2.3.1.9]
  C0557_25150: dicarboxylate/amino acid:cation symporter [K11103]
  C0557_23565: RNA polymerase sigma-54 factor [K03092]
  qseE (C0557_18845): two component system sensor histidine kinase QseE/GlrK [K07711; EC 2.7.13.3]
  C0557_18835: two-component system response regulator GlrR [K07715]
  C0557_22615: hydrogenase 2 small subunit [K06282; EC 1.12.99.6]
  C0557_22600: hydrogenase 2 large subunit [K06281; EC 1.12.99.6]
  C0557_15005: protein-glutamate O-methyltransferase CheR [K00575; EC 2.1.1.80]
  C0557_19465: chemotaxis protein-glutamate O-methyltransferase [K00575; EC 2.1.1.80]
  C0557_01195: methyl-accepting chemotaxis protein [K03406]
  C0557_01200: methyl-accepting chemotaxis protein [K03406]
  C0557_01870: chemotaxis protein [K03406]
  C0557_03955: chemotaxis protein [K03406]
  C0557_05925: methyl-accepting chemotaxis protein [K03406]
  C0557_06120: methyl-accepting chemotaxis protein [K03406]
  C0557_06325: methyl-accepting chemotaxis protein [K03406]
  C0557_11485: methyl-accepting chemotaxis protein [K03406]
  C0557_13410: chemotaxis protein [K03406]
  C0557_17980: chemotaxis protein [K03406]
  C0557_18170: chemotaxis protein [K03406]
  C0557_19770: methyl-accepting chemotaxis protein II [K03406]
  C0557_22625: methyl-accepting chemotaxis protein [K03406]
  C0557_01270: methyl-accepting chemotaxis protein II [K05874]
  C0557_01375: methyl-accepting chemotaxis protein [K05874]
  C0557_02455: methyl-accepting chemotaxis protein II [K05874]
  C0557_11420: methyl-accepting chemotaxis protein [K05874]
  C0557_13955: methyl-accepting chemotaxis protein [K05874]
  C0557_19580: methyl-accepting chemotaxis protein [K05874]
  C0557_22480: methyl-accepting chemotaxis protein [K05874]
  C0557_08520: methyl-accepting chemotaxis protein [K05875]
  C0557_12275: hypothetical protein [K05875]
  C0557_15015: methyl-accepting chemotaxis protein II [K05875]
  C0557_23025: methyl-accepting chemotaxis protein [K05875]
  C0557_12670: methyl-accepting chemotaxis protein [K05876]
  C0557_16705: methyl-accepting chemotaxis protein [K05876]
  C0557_15010: methyl-accepting chemotaxis protein [K05877]
  C0557_09610: PAS domain S-box protein [K03776]
  C0557_11995: hypothetical protein [K03776]
  C0557_23030: hypothetical protein [K03776]
  C0557_15045: chemotaxis protein CheW [K03408]
  C0557_19545: chemotaxis protein CheW [K03408]
  C0557_15050: chemotaxis protein CheA [K03407; EC 2.7.13.3]
  C0557_19550: chemotaxis protein CheA [K03407; EC 2.7.13.3]
  C0557_14995: chemotaxis protein CheY [K03413]
  C0557_19475: chemotaxis protein CheY [K03413]
  C0557_15000: chemotaxis response regulator protein-glutamate methylesterase [K03412; EC 3.1.1.61, 3.5.1.44]
  C0557_19470: chemotaxis response regulator protein-glutamate methylesterase [K03412; EC 3.1.1.61, 3.5.1.44]
  C0557_17300: chemotaxis protein CheV [K03415]
  C0557_22885: C4-dicarboxylate ABC transporter [K11688]
  C0557_22880: TRAP transporter small permease [K11689]
  C0557_22875: TRAP transporter large permease [K11690]
  artP (C0557_06845): amino acid ABC transporter ATP-binding protein [K10004; EC 7.4.2.1]
  C0557_06850: amino acid ABC transporter permease [K10002]
  C0557_06855: amino acid ABC transporter permease [K10003]
  C0557_06860: glutamate/aspartate ABC transporter substrate-binding protein [K10001]
  C0557_24270: cAMP-activated global transcriptional regulator CRP [K10914]
  C0557_13060: enoyl-CoA hydratase [K13816]
  C0557_11425: glutaminase [K01425; EC 3.5.1.2]
  C0557_07150: cytochrome bd-I ubiquinol oxidase subunit I [K00425; EC 7.1.1.7]
  C0557_12405: cytochrome ubiquinol oxidase subunit I [K00425; EC 7.1.1.7]
  cydB (C0557_07155): cytochrome d ubiquinol oxidase subunit II [K00426; EC 7.1.1.7]
  cydB (C0557_12410): cytochrome d ubiquinol oxidase subunit II [K00426; EC 7.1.1.7]
  cydB (C0557_13920): cytochrome d ubiquinol oxidase subunit II [K00426; EC 7.1.1.7]
  C0557_07160: cytochrome bd-I oxidase subunit CydX [K00424; EC 7.1.1.7]
  C0557_22860: outer membrane channel protein TolC [K12340]
  C0557_16550: polysaccharide export protein Wza [K01991]
  C0557_16545: low molecular weight protein-tyrosine-phosphatase Wzb [K25307; EC 3.1.3.48]
  C0557_16540: tyrosine-protein kinase Wzc [K16692; EC 2.7.10.3]
  C0557_27205: UDP-N-acetylglucosamine 2-epimerase (non-hydrolyzing) [K01791; EC 5.1.3.14]
  C0557_27210: UDP-N-acetyl-D-mannosamine dehydrogenase [K02472; EC 1.1.1.336]
  C0557_07330: acyl-CoA thioesterase [K01051; EC 3.1.1.11]
  C0557_22540: pectinesterase A [K01051; EC 3.1.1.11]
  C0557_09105: anti-sigma-28 factor FlgM [K02398]
  flgM (C0557_19645): flagellar biosynthesis anti-sigma factor FlgM [K02398]
